Vesicle trafficking > post-Golgi trafficking > clathrin coated vesicle (CCV) machinery > AP-3 cargo adaptor complex > small subunit sigma (AP3S)
Solanum lycopersicum, MapMan bin assignment (PLAZA 5.0)

Identifier: 22.3.1.4.4
Parent bin: Vesicle trafficking > post-Golgi trafficking > clathrin coated vesicle (CCV) machinery > AP-3 cargo adaptor complex

Genes assigned to this bin (2):
- LOC101260097 (AP-3 complex subunit sigma-like)
- LOC101266464 (AP-3 complex subunit sigma-like)
